# Two-component system - Shewanella eurypsychrophilus
KEGG pathway seur02020
Organism: Shewanella eurypsychrophilus (Prokaryotes > Bacteria > other Gammaproteobacteria > Shewanella)
Derived from the reference map by orthology, which does not show that the pathway is active here.
Class: Environmental Information Processing > Signal transduction

Interactions and regulation (reference wiring, genes placed by orthology)
  Key: -> activation, -| inhibition, => induced expression, =| repressed expression, --- binding, -+- dissociation, ..> indirect effect, -/- lost interaction, ... state change.
  Orthophosphate is linked to phoR (relation type not given)
  phoR -> phoB (phosphorylation)
  phoB => FM038_003505 [ALP] group (FM038_003505 [ALP], FM038_005525 [ALP], FM038_006485 [ALP], FM038_006490 [ALP])
  Nitrate/Nitrite is linked to narQ (relation type not given)
  narQ -> FM038_004645 [narP] (phosphorylation)
  FM038_004645 [narP] => fdnG
  Magnesium cation is linked to FM038_017495 [phoQ]/FM038_25635 [phoQ] (relation type not given)
  FM038_017495 [phoQ]/FM038_25635 [phoQ] -> FM038_017490 [phoP]/FM038_25630 [phoP] (phosphorylation)
  Polymyxin B is linked to FM038_017495 [phoQ]/FM038_25635 [phoQ] (relation type not given)
  Potassium cation is linked to envZ (relation type not given)
  envZ -> ompR (phosphorylation)
  ompR => FM038_003940 [ompF]/FM038_007770 [ompF]
  FM038_001480 [cpxA] -> FM038_001485 [cpxR] (phosphorylation)
  D-Glucose is linked to FM038_016730 [rcsF] (relation type not given)
  csrA => barA
  barA -> uvrY (phosphorylation)
  Trimethylamine N-oxide is linked to torS (relation type not given)
  torS -> torR (phosphorylation)
  torR => torC; torA; torD
  FM038_023595 [desK] -> FM038_023600 [desR] (phosphorylation)
  glnD -> FM038_006230 [glnB]
  FM038_006230 [glnB] -> glnL
  glnL -> glnG (phosphorylation)
  glnG => glnA/FM038_005325 [glnA]/FM038_010480 [glnA]
  Nitrogen is linked to glnL (relation type not given)
  FM038_021670 [rpoN] => FM038_001930 [pilA]
  the complex of FM038_001005 [cheA]/FM038_015700 [cheA] + FM038_009770 [aer] group (FM038_009770 [aer], FM038_010830 [aer], FM038_021365 [aer], FM038_000910 [mcp], FM038_000995 [mcp], FM038_001130 [mcp], FM038_002685 [mcp], FM038_004825 [mcp], FM038_005035 [mcp], FM038_005305 [mcp], FM038_006545 [mcp], FM038_008150 [mcp], FM038_008605 [mcp], FM038_010265 [mcp], FM038_010810 [mcp], FM038_013045 [mcp], FM038_013110 [mcp], FM038_016090 [mcp], FM038_016755 [mcp], FM038_018045 [mcp], FM038_018610 [mcp], FM038_018930 [mcp], FM038_019105 [mcp], FM038_019265 [mcp], FM038_020395 [mcp], FM038_020865 [mcp], FM038_020875 [mcp], FM038_021005 [mcp], FM038_021080 [mcp], FM038_021890 [mcp], FM038_022940 [mcp], FM038_024535 [mcp], FM038_024895 [mcp], FM038_025165 [mcp]) + FM038_001000 [cheW]/FM038_015675 [cheW]/FM038_015680 [cheW] -> cheY group (cheY, FM038_001010 [cheY], FM038_003605 [cheY], FM038_022025 [cheY]); FM038_000985 [cheB]/FM038_010455 [cheB]/FM038_015695 [cheB]; FM038_009840 [cheV] group (FM038_009840 [cheV], FM038_015085 [cheV], FM038_015950 [cheV], FM038_022750 [cheV]) (phosphorylation)
  FM038_000985 [cheB]/FM038_010455 [cheB]/FM038_015695 [cheB] -| FM038_009770 [aer] group (demethylation)
  FM038_000990 [cheR]/FM038_010450 [cheR]/FM038_015945 [cheR] -> FM038_009770 [aer] group (methylation)
  Colistin (INN)/Polymyxin B (INN) is linked to FM038_006735 [parS] (relation type not given)
  Tetrathionate is linked to FM038_002910 [ttrS]/FM038_012385 [ttrS] (relation type not given)
  FM038_002910 [ttrS]/FM038_012385 [ttrS] -> FM038_002905 [ttrR]/FM038_012390 [ttrR] (phosphorylation)
  FM038_002905 [ttrR]/FM038_012390 [ttrR] => ttrA; FM038_023095 [ttrB]
  FM038_015830 [flrA] => FM038_015825 [flrB]
  FM038_015825 [flrB] -> FM038_000430 [flrC]/FM038_015820 [flrC] (phosphorylation)
  FM038_021670 [rpoN] => FM038_015825 [flrB]
  Pyruvate -> FM038_015005 [btsS]
  FM038_015005 [btsS] -> btsR (phosphorylation)
  FM038_002875 [regB] -> FM038_002880 [regA] (phosphorylation)
  FM038_002880 [regA] => petA; FM038_021245 [CYTB]; FM038_021240 [CYC1]; ccoN; ccoO; FM038_012030 [ccoQ]; ccoP; FM038_016105 [cydA]; cydB; cydX
  flgM -| FM038_000290 [fliA]/FM038_015715 [fliA]

Genes
  phoR (FM038_018070): phosphate regulon sensor histidine kinase PhoR [K07636; EC 2.7.13.3]
  phoB (FM038_018075): phosphate regulon transcriptional regulator PhoB [K07657]
  FM038_003505: alkaline phosphatase [K01077; EC 3.1.3.1]
  FM038_005525: alkaline phosphatase [K01077; EC 3.1.3.1]
  FM038_006485: alkaline phosphatase [K01077; EC 3.1.3.1]
  FM038_006490: alkaline phosphatase [K01077; EC 3.1.3.1]
  FM038_004585: alkaline phosphatase D family protein [K01113; EC 3.1.3.1]
  FM038_018065: phosphate ABC transporter substrate-binding protein PstS family protein [K02040]
  FM038_021880: phosphate ABC transporter substrate-binding protein [K02040]
  FM038_025010: phosphate ABC transporter substrate-binding protein [K02040]
  FM038_017495: GHKL domain-containing protein [K07637; EC 2.7.13.3]
  FM038_25635: GHKL domain-containing protein [K07637; EC 2.7.13.3]
  FM038_017490: response regulator transcription factor [K07660]
  FM038_25630: response regulator [K07660]
  envZ (FM038_000915): two-component system sensor histidine kinase EnvZ [K07638; EC 2.7.13.3]
  ompR (FM038_000920): two-component system response regulator OmpR [K07659]
  FM038_003940: porin [K09476]
  FM038_007770: porin [K09476]
  FM038_001480: HAMP domain-containing protein [K07640; EC 2.7.13.3]
  FM038_001485: response regulator [K07662]
  FM038_006740: response regulator transcription factor [K07661]
  FM038_001140: efflux RND transporter periplasmic adaptor subunit [K07798]
  FM038_001135: efflux RND transporter permease subunit [K07787]
  FM038_000320: Lateral flagellin [K02406]
  FM038_012980: flagellin [K02406]
  FM038_015855: flagellin FliC [K02406]
  FM038_015860: flagellin FliC [K02406]
  FM038_015865: flagellin FliC [K02406]
  FM038_015870: flagellin FliC [K02406]
  FM038_015875: flagellin FliC [K02406]
  FM038_015880: flagellin FliC [K02406]
  FM038_000290: RNA polymerase sigma factor FliA [K02405]
  FM038_015715: RNA polymerase sigma factor FliA [K02405]
  motA (FM038_000285): flagellar motor stator protein MotA [K02556]
  pomA (FM038_018185): flagellar motor protein PomA [K02556]
  torS (FM038_018390): TMAO reductase system sensor histidine kinase/response regulator TorS [K07647; EC 2.7.13.3]
  torR (FM038_018400): two-component system response regulator TorR [K07772]
  torC (FM038_018360): pentaheme c-type cytochrome TorC [K03532]
  torA (FM038_018365): trimethylamine-N-oxide reductase TorA [K07811; EC 1.7.2.3]
  torD (FM038_018370): molecular chaperone TorD [K03533]
  arcA (FM038_004040): two-component system response regulator ArcA [K07773]
  FM038_009320: tripartite tricarboxylate transporter substrate binding protein [K07795]
  FM038_001030: COX15/CtaA family protein [K02259; EC 1.17.99.9]
  dnaA (FM038_000005): chromosomal replication initiator protein DnaA [K02313]
  FM038_006735: HAMP domain-containing protein [K18072; EC 2.7.13.3]
  FM038_019180: NAD-dependent malic enzyme [K00027; EC 1.1.1.38]
  FM038_024870: ATP-binding cassette domain-containing protein [K09697; EC 7.2.2.4]
  FM038_024875: ABC transporter permease [K09696]
  FM038_015005: sensor histidine kinase [K27882; EC 2.7.13.3]
  btsR (FM038_015010): two-component system response regulator BtsR [K27883]
  narQ (FM038_004650): nitrate/nitrite two-component system sensor histidine kinase NarQ [K07674; EC 2.7.13.3]
  FM038_004645: response regulator [K07685]
  fdnG (FM038_021825): formate dehydrogenase-N subunit alpha [K08348; EC 1.17.5.3]
  FM038_016730: hypothetical protein [K06080]
  barA (FM038_017925): two-component sensor histidine kinase BarA [K07678; EC 2.7.13.3]
  uvrY (FM038_013640): UvrY/SirA/GacA family response regulator transcription factor [K07689]
  csrA (FM038_017840): carbon storage regulator CsrA [K03563]
  FM038_013840: beta-lactamase family protein [K01467; EC 3.5.2.6]
  FM038_023595: sensor histidine kinase [K07778; EC 2.7.13.3]
  FM038_023600: response regulator transcription factor [K07693]
  FM038_011065: hypothetical protein [K07346]
  FM038_012910: Flp family type IVb pilin [K02651]
  FM038_020725: pilus assembly protein [K02651]
  FM038_020730: pilus assembly protein [K02651]
  FM038_020750: hypothetical protein [K02651]
  cpaB (FM038_012895): Flp pilus assembly protein CpaB [K02279]
  cpaB (FM038_020755): Flp pilus assembly protein CpaB [K02279]
  FM038_012890: type II and III secretion system protein family protein [K02280]
  FM038_020760: pilus assembly protein N-terminal domain-containing protein [K02280]
  FM038_012865: P-loop NTPase [K02282]
  FM038_012860: CpaF family protein [K02283; EC 7.4.2.8]
  tadA (FM038_25950): Flp pilus assembly complex ATPase component TadA [K02283; EC 7.4.2.8]
  FM038_012855: type II secretion system F family protein [K12510]
  FM038_020775: type II secretion system F family protein [K12510]
  FM038_012850: type II secretion system F family protein [K12511]
  FM038_020780: type II secretion system F family protein [K12511]
  glnD (FM038_016880): bifunctional uridylyltransferase/uridylyl-removing protein GlnD [K00990; EC 2.7.7.59]
  glnD (FM038_25945): [protein-PII] uridylyltransferase [K00990; EC 2.7.7.59]
  FM038_006230: P-II family nitrogen regulator [K04751]
  glnL (FM038_023790): nitrogen regulation protein NR(II) [K07708; EC 2.7.13.3]
  glnG (FM038_26000): nitrogen regulation protein NR(I) [K07712]
  FM038_005325: glutamine synthetase family protein [K01915; EC 6.3.1.2]
  FM038_010480: glutamine synthetase [K01915; EC 6.3.1.2]
  glnA (FM038_023770): glutamate--ammonia ligase [K01915; EC 6.3.1.2]
  FM038_006915: acetyl-CoA C-acyltransferase [K00626; EC 2.3.1.9]
  FM038_021670: RNA polymerase factor sigma-54 [K03092]
  FM038_001930: prepilin-type N-terminal cleavage/methylation domain-containing protein [K02650]
  cybH (FM038_010605): Ni/Fe-hydrogenase, b-type cytochrome subunit [K03620]
  FM038_000990: protein-glutamate O-methyltransferase CheR [K00575; EC 2.1.1.80]
  FM038_010450: protein-glutamate O-methyltransferase CheR [K00575; EC 2.1.1.80]
  FM038_015945: protein-glutamate O-methyltransferase CheR [K00575; EC 2.1.1.80]
  FM038_000910: methyl-accepting chemotaxis protein [K03406]
  FM038_000995: PAS domain-containing protein [K03406]
  FM038_001130: methyl-accepting chemotaxis protein [K03406]
  FM038_002685: CHASE3 domain-containing protein [K03406]
  FM038_004825: HAMP domain-containing protein [K03406]
  FM038_005035: HAMP domain-containing protein [K03406]
  FM038_005305: methyl-accepting chemotaxis protein [K03406]
  FM038_006545: methyl-accepting chemotaxis protein [K03406]
  FM038_008150: methyl-accepting chemotaxis protein [K03406]
  FM038_008605: methyl-accepting chemotaxis protein [K03406]
  FM038_010265: methyl-accepting chemotaxis protein [K03406]
  FM038_010810: methyl-accepting chemotaxis protein [K03406]
  FM038_013045: methyl-accepting chemotaxis protein [K03406]
  FM038_013110: methyl-accepting chemotaxis protein [K03406]
  FM038_016090: methyl-accepting chemotaxis protein [K03406]
  FM038_016755: methyl-accepting chemotaxis protein [K03406]
  FM038_018045: methyl-accepting chemotaxis protein [K03406]
  FM038_018610: methyl-accepting chemotaxis protein [K03406]
  FM038_018930: methyl-accepting chemotaxis protein [K03406]
  FM038_019105: methyl-accepting chemotaxis protein [K03406]
  FM038_019265: methyl-accepting chemotaxis protein [K03406]
  FM038_020395: methyl-accepting chemotaxis protein [K03406]
  FM038_020865: methyl-accepting chemotaxis protein [K03406]
  FM038_020875: methyl-accepting chemotaxis protein [K03406]
  FM038_021005: methyl-accepting chemotaxis protein [K03406]
  FM038_021080: methyl-accepting chemotaxis protein [K03406]
  FM038_021890: methyl-accepting chemotaxis protein [K03406]
  FM038_022940: methyl-accepting chemotaxis protein [K03406]
  FM038_024535: HAMP domain-containing protein [K03406]
  FM038_024895: methyl-accepting chemotaxis protein [K03406]
  FM038_025165: methyl-accepting chemotaxis protein [K03406]
  FM038_009770: methyl-accepting chemotaxis protein [K03776]
  FM038_010830: methyl-accepting chemotaxis protein [K03776]
  FM038_021365: methyl-accepting chemotaxis protein [K03776]
  FM038_001000: chemotaxis protein CheW [K03408]
  FM038_015675: chemotaxis protein CheW [K03408]
  FM038_015680: chemotaxis protein CheW [K03408]
  FM038_001005: chemotaxis protein CheA [K03407; EC 2.7.13.3]
  FM038_015700: chemotaxis protein CheA [K03407; EC 2.7.13.3]
  FM038_001010: response regulator [K03413]
  FM038_003605: response regulator [K03413]
  cheY (FM038_015710): chemotaxis response regulator CheY [K03413]
  FM038_022025: response regulator [K03413]
  FM038_000985: chemotaxis response regulator protein-glutamate methylesterase [K03412; EC 3.1.1.61, 3.5.1.44]
  FM038_010455: chemotaxis protein CheB [K03412; EC 3.1.1.61, 3.5.1.44]
  FM038_015695: chemotaxis response regulator protein-glutamate methylesterase [K03412; EC 3.1.1.61, 3.5.1.44]
  FM038_009840: chemotaxis protein CheV [K03415]
  FM038_015085: chemotaxis protein CheV [K03415]
  FM038_015950: chemotaxis protein CheV [K03415]
  FM038_022750: chemotaxis protein [K03415]
  FM038_005810: TRAP transporter substrate-binding protein [K11688]
  FM038_005800: TRAP transporter small permease subunit [K11689]
  FM038_005805: TRAP transporter large permease subunit [K11690]
  FM038_002910: PhnD/SsuA/transferrin family substrate-binding protein [K13040; EC 2.7.13.3]
  FM038_012385: PhnD/SsuA/transferrin family substrate-binding protein [K13040; EC 2.7.13.3]
  FM038_002905: response regulator [K13041]
  FM038_012390: response regulator [K13041]
  ttrA (FM038_023090): tetrathionate reductase subunit TtrA [K08357]
  FM038_023095: 4Fe-4S dicluster domain-containing protein [K08358]
  FM038_015830: sigma-54-dependent Fis family transcriptional regulator [K10941]
  FM038_015825: PAS domain-containing protein [K10942; EC 2.7.13.3]
  FM038_000430: sigma-54 dependent transcriptional regulator [K10943]
  FM038_015820: sigma-54 dependent transcriptional regulator [K10943]
  crp (FM038_021170): cAMP-activated global transcriptional regulator CRP [K10914]
  glsB (FM038_006345): glutaminase B [K01425; EC 3.5.1.2]
  FM038_002875: HAMP domain-containing histidine kinase [K15011; EC 2.7.13.3]
  FM038_002880: response regulator [K15012]
  petA (FM038_021250): ubiquinol-cytochrome c reductase iron-sulfur subunit [K00411; EC 7.1.1.8]
  FM038_021245: cytochrome bc complex cytochrome b subunit [K00412]
  FM038_021240: cytochrome c1 [K00413]
  ccoN (FM038_012020): cytochrome-c oxidase, cbb3-type subunit I [K00404; EC 7.1.1.9]
  ccoO (FM038_012025): cytochrome-c oxidase, cbb3-type subunit II [K00405]
  FM038_012030: cbb3-type cytochrome c oxidase subunit 3 [K00407]
  ccoP (FM038_012035): cytochrome-c oxidase, cbb3-type subunit III [K00406]
  FM038_016105: cytochrome ubiquinol oxidase subunit I [K00425; EC 7.1.1.7]
  cydB (FM038_016100): cytochrome d ubiquinol oxidase subunit II [K00426; EC 7.1.1.7]
  cydX (FM038_016095): cytochrome bd-I oxidase subunit CydX [K00424; EC 7.1.1.7]
  tolC (FM038_021410): outer membrane channel protein TolC [K12340]
  FM038_022485: TolC family protein [K12340]
  FM038_015370: polysaccharide biosynthesis/export family protein [K01991]
  FM038_015625: SLBB domain-containing protein [K01991]
  FM038_014000: transporter substrate-binding domain-containing protein [K20974; EC 2.7.13.3]
  flgM (FM038_000390): flagellar biosynthesis anti-sigma factor FlgM [K02398]
  flgM (FM038_015960): flagellar biosynthesis anti-sigma factor FlgM [K02398]
  FM038_014585: GAF domain-containing sensor histidine kinase
  FM038_017760: response regulator
